Isoprenoid biosynthesis in Schleiferilactobacillus harbinensis NSMJ42

Genome GCF_008694105.1 (Bacilli); 11 of 18 orthologous groups present.

- GlpA, Glycerol-3-phosphate dehydrogenase (COG0578; EC 1.1.5.3): FMM01_RS11980 (WP_150392681.1, 618 aa)
  a quinone + sn-glycerol 3-phosphate = dihydroxyacetone phosphate + a quinol
- GpsA, Glycerol-3-phosphate dehydrogenase (COG0240; EC 1.1.1.94): FMM01_RS01490 (WP_035439731.1, 343 aa)
  (1) sn-glycerol 3-phosphate + NAD(+) = dihydroxyacetone phosphate + NADH + H(+). (2) sn-glycerol 3-phosphate + NADP(+) = dihydroxyacetone phosphate + NADPH + H(+)
- DAK1, Dihydroxyacetone kinase (COG2376; EC 2.7.1.29;EC 2.7.1.121): FMM01_RS08855 (WP_027827976.1, 193 aa), FMM01_RS08860 (WP_027827977.1, 342 aa)
  dihydroxyacetone + ATP = dihydroxyacetone phosphate + ADP + H(+); dihydroxyacetone + phosphoenolpyruvate = dihydroxyacetone phosphate + pyruvate
- GldA, Glycerol dehydrogenase (COG0371; EC 1.1.1.6): FMM01_RS07110 (WP_150392036.1, 364 aa)
  glycerol + NAD(+) = dihydroxyacetone + NADH + H(+)
- PksG, 3-hydroxy-3-methylglutaryl CoA synthase (COG3425; EC 2.3.3.10): FMM01_RS00995 (WP_150391447.1, 390 aa)
  acetoacetyl-CoA + acetyl-CoA + H2O = (3S)-3-hydroxy-3-methylglutaryl-CoA + CoA + H(+)
- HMG1, Hydroxymethylglutaryl-CoA reductase (COG1257; EC 1.1.1.34): FMM01_RS00990 (WP_150391446.1, 425 aa)
  (R)-mevalonate + 2 NADP(+) + CoA = (3S)-3-hydroxy-3-methylglutaryl-CoA + 2 NADPH + 2 H(+)
- ERG12, Mevalonate kinase (COG1577; EC 2.7.1.36): FMM01_RS04580 (WP_150391783.1, 314 aa), FMM01_RS13210 (WP_146993852.1, 367 aa)
  (R)-mevalonate + ATP = (R)-5-phosphomevalonate + ADP + H(+)
- MVD1, Mevalonate pyrophosphate decarboxylase (COG3407; EC 4.1.1.33): FMM01_RS04585 (WP_150391784.1, 335 aa)
  (R)-5-diphosphomevalonate + ATP = isopentenyl diphosphate + ADP + CO2 + phosphate
- LldD, Isopentenyl-diphosphate delta-isomerase (COG1304; EC 5.3.3.2): FMM01_RS04590 (WP_150391785.1, 350 aa), FMM01_RS13215 (WP_150392828.1, 369 aa)
  isopentenyl diphosphate = dimethylallyl diphosphate
- IspA, Geranylgeranyl pyrophosphate synthase (COG0142; EC 2.5.1.10): FMM01_RS04220 (WP_190973452.1, 328 aa), FMM01_RS05550 (WP_150391873.1, 307 aa)
  isopentenyl diphosphate + (2E)-geranyl diphosphate = (2E,6E)-farnesyl diphosphate + diphosphate
- IspE, 4-diphosphocytidyl-2-C-methyl-D-erythritol 2-phosphate synthase (COG1947; EC 2.7.1.148): FMM01_RS16075 (WP_035440424.1, 294 aa)
  4-CDP-2-C-methyl-D-erythritol + ATP = 4-CDP-2-C-methyl-D-erythritol 2-phosphate + ADP + H(+)
Not found in this genome: ERG8 (COG3890), Idi (COG1443), Dxr (COG0743), IspD (COG1211), IspF (COG0245), IspG (COG0821), IspH (COG0761)
